5-phospho-alpha-D-ribose 1-diphosphate biosynthesis in Arcobacter arenosus

Class: Metabolic intermediate biosynthesis. Proteins placed by automatic annotation (unreviewed entries).

Sub-pathway: 5-phospho-alpha-D-ribose 1-diphosphate from D-ribose 5-phosphate (route I)
Step 1 of 1: ribose-phosphate diphosphokinase (EC 2.7.6.1). Genes: prs (FDK22_02835, A0A5R8Y4Q8)
  D-ribose 5-phosphate + ATP = 5-phospho-alpha-D-ribose 1-diphosphate + AMP + H(+) [RHEA:15609]
